Clusters of the STRING functional association network
Organism: Idiomarina abyssalis

Lipid oxidation, and AMP-binding enzyme C-terminal domain: fadI, fadJ, SFT49189.1, SFT49252.1, SFT49971.1, SFT52294.1, SFT52893.1, SFT60142.1, fadA, fadB, SFT79245.1
Lipid oxidation: fadJ, SFT49252.1, SFT49971.1, fadA, fadB
Valine, leucine and isoleucine degradation: SFT49289.1, SFT49308.1, SFT49328.1, SFT49347.1, SFT49369.1
AMP binding, and CoA-transferase activity: SFT36270.1, SFT73335.1, acsA, SFT78678.1, SFT78700.1
Acyl-CoA dehydrogenase, C-terminal domain, and Leucine catabolic process: SFT40007.1, SFT41199.1, SFT41219.1, SFT41238.1, SFT74444.1
